A KEGG organism pathway
Organism: Ochotona curzoniae (black-lipped pika) (Eukaryotes > Animals > Mammals > Lagomorpha)
Derived from the reference map by orthology, which does not show that the pathway is active here.

[Reaction sequence 1]
(1) 3-Phospho-D-glycerate <=> 3-Phosphonooxypyruvate. 3-Phospho-D-glycerate + NAD+ <=> 3-Phosphonooxypyruvate + NADH + H+ (R01513, EC 1.1.1.95). Catalysed by D-3-phosphoglycerate dehydrogenase / 2-oxoglutarate reductase: 121166472, PHGDH (121168515).
(2) 3-Phosphonooxypyruvate <=> O-Phospho-L-serine. O-Phospho-L-serine + 2-Oxoglutarate <=> 3-Phosphonooxypyruvate + L-Glutamate (R04173, EC 2.6.1.52). Catalysed by phosphoserine aminotransferase: PSAT1 (121162040).
(3) O-Phospho-L-serine => L-Serine. O-Phospho-L-serine + H2O <=> L-Serine + Orthophosphate (R00582, EC 3.1.3.3). Catalysed by phosphoserine phosphatase: PSPH (121151924).

[Reaction sequence 2]
(1) Choline => Betaine aldehyde. Choline + Acceptor <=> Betaine aldehyde + Reduced acceptor (R01025, EC 1.1.99.1). Catalysed by choline dehydrogenase: CHDH (121165784).
(2) Betaine aldehyde => Betaine. Betaine aldehyde + NAD+ + H2O <=> Betaine + NADH + 2 H+ (R02565, EC 1.2.1.8). Catalysed by aldehyde dehydrogenase family 7 member A1: ALDH7A1 (121148908), 121167526. Alternatively: Betaine aldehyde + NADP+ + H2O <=> Betaine + NADPH + 2 H+ (R02566, EC 1.2.1.8). Catalysed by aldehyde dehydrogenase family 7 member A1: ALDH7A1, 121167526.

[Reaction sequence 3]
(1) Glycine + Lipoylprotein <=> [Protein]-S8-aminomethyldihydrolipoyllysine + CO2 (R03425, EC 1.4.4.2). Catalysed by glycine cleavage system P protein (glycine dehydrogenase): GLDC (121162059).
(2) [Protein]-S8-aminomethyldihydrolipoyllysine + Tetrahydrofolate <=> Dihydrolipoylprotein + 5,10-Methylenetetrahydrofolate + Ammonia (R04125, EC 2.1.2.10). Catalysed by glycine cleavage system T protein (aminomethyltransferase): AMT (121165700).
(3) Dihydrolipoylprotein => Lipoylprotein. Dihydrolipoylprotein + NAD+ <=> Lipoylprotein + NADH + H+ (R03815, EC 1.8.1.4). Catalysed by dihydrolipoyl dehydrogenase: DLD (121170781).
(4) From the substrate of step 2: Glycine + Tetrahydrofolate => Ammonia + 5,10-Methylenetetrahydrofolate. Glycine + Tetrahydrofolate + NAD+ <=> 5,10-Methylenetetrahydrofolate + Ammonia + CO2 + NADH + H+ (R01221, EC 1.4.1.27). Catalysed by glycine cleavage system P protein (glycine dehydrogenase): GLDC; dihydrolipoyl dehydrogenase: DLD; glycine cleavage system T protein (aminomethyltransferase): AMT; glycine cleavage system H protein: GCSH (121157888).

[Reaction sequence 4]
(1) Betaine => N,N-Dimethylglycine. Betaine + L-Homocysteine <=> N,N-Dimethylglycine + L-Methionine (R02821, EC 2.1.1.5). Catalysed by betaine-homocysteine S-methyltransferase: 121160235.
(2) N,N-Dimethylglycine => Sarcosine. N,N-Dimethylglycine + Tetrahydrofolate + Electron-transferring flavoprotein <=> Sarcosine + 5,10-Methylenetetrahydrofolate + Reduced electron-transferring flavoprotein (R01565, EC 1.5.8.4). Catalysed by dimethylglycine dehydrogenase: DMGDH (121160204).
(3) Sarcosine => Glycine. Sarcosine + Tetrahydrofolate + Electron-transferring flavoprotein <=> Glycine + 5,10-Methylenetetrahydrofolate + Reduced electron-transferring flavoprotein (R00611, EC 1.5.8.3). Catalysed by sarcosine dehydrogenase: SARDH (121144815).

[Reaction sequence 5]
(1) L-Serine + L-Homocysteine => L-Cystathionine. L-Serine + L-Homocysteine <=> L-Cystathionine + H2O (R01290, EC 4.2.1.22). Catalysed by cystathionine beta-synthase: CBS (121160681).
(2) L-Cystathionine <=> L-Cysteine. L-Cystathionine + H2O <=> L-Cysteine + Ammonia + 2-Oxobutanoate (R01001, EC 4.4.1.1). Catalysed by cystathionine gamma-lyase: CTH (121161041).

[Reaction sequence 6]
(1) L-Arginine => Guanidinoacetate. L-Arginine + Glycine <=> L-Ornithine + Guanidinoacetate (R00565, EC 2.1.4.1). Catalysed by glycine amidinotransferase: GATM (121149203).
(2) Guanidinoacetate => Creatine. S-Adenosyl-L-methionine + Guanidinoacetate <=> S-Adenosyl-L-homocysteine + Creatine (R01883, EC 2.1.1.2). Catalysed by guanidinoacetate N-methyltransferase: GAMT (121163076).
(3) Creatine => Phosphocreatine. ATP + Creatine <=> ADP + Phosphocreatine (R01881, EC 2.7.3.2). Catalysed by creatine kinase: 121149015, CKB (121152835), CKMT2 (121160299).
(4) Phosphocreatine => Creatinine. Phosphocreatine <=> Creatinine + Orthophosphate (R07420). Non-enzymatic.

[Further reactions]
* Sarcosine => Glycine. Sarcosine + H2O + Oxygen <=> Glycine + Formaldehyde + Hydrogen peroxide (R00610, EC 1.5.3.1). Catalysed by sarcosine oxidase / L-pipecolate oxidase: PIPOX (121169961).
* Glycine <=> L-Serine. 5,10-Methylenetetrahydrofolate + Glycine + H2O <=> Tetrahydrofolate + L-Serine (R00945, EC 2.1.2.1). Catalysed by glycine hydroxymethyltransferase: SHMT1 (121152442), SHMT2 (121158497).
* L-Serine => Pyruvate. L-Serine <=> Pyruvate + Ammonia (R00220, EC 4.3.1.17, 4.3.1.19). Catalysed by L-serine/L-threonine ammonia-lyase: SDSL (121160777), SDS (121160778).
* L-Threonine <=> Glycine. L-Threonine <=> Glycine + Acetaldehyde (R00751, EC 4.1.2.48). Catalysed by threonine aldolase: 121162396.
* Glycine => Glyoxylate. Glycine + H2O + Oxygen <=> Glyoxylate + Ammonia + Hydrogen peroxide (R00366, EC 1.4.3.3). Catalysed by D-amino-acid oxidase: DAO (121172079).
* Glycine <=> Sarcosine. S-Adenosyl-L-methionine + Glycine <=> S-Adenosyl-L-homocysteine + Sarcosine (R00367, EC 2.1.1.20). Catalysed by glycine N-methyltransferase: GNMT (121158585).
* Glycine <=> L-2-Amino-3-oxobutanoic acid. Acetyl-CoA + Glycine <=> CoA + L-2-Amino-3-oxobutanoic acid (R00371, EC 2.3.1.29). Catalysed by glycine C-acetyltransferase: GCAT (121160190).
* Aminoacetone => Methylglyoxal. Aminoacetone + H2O + Oxygen <=> Methylglyoxal + Ammonia + Hydrogen peroxide (R02529, EC 1.4.3.21). Catalysed by primary-amine oxidase: 121166552, 121170065.
* Glycine <=> Glyoxylate. Glycine + 2-Oxoglutarate <=> Glyoxylate + L-Glutamate (R00372, EC 2.6.1.44). Catalysed by alanine-glyoxylate transaminase / (R)-3-amino-2-methylpropionate-pyruvate transaminase: AGXT2 (121154636); alanine-glyoxylate transaminase / serine-glyoxylate transaminase / serine-pyruvate transaminase: AGXT (121151231).
* Glycine => 5-Aminolevulinate. Succinyl-CoA + Glycine <=> 5-Aminolevulinate + CoA + CO2 (R00830, EC 2.3.1.37). Catalysed by 5-aminolevulinate synthase: ALAS1 (121165753), ALAS2 (121168133).
* Glycine <=> L-Allothreonine. L-Allothreonine <=> Glycine + Acetaldehyde (R06171, EC 4.1.2.48). Catalysed by threonine aldolase: 121162396.
* L-Threonine => 2-Oxobutanoate. L-Threonine <=> 2-Oxobutanoate + Ammonia (R00996, EC 4.3.1.19). Catalysed by L-serine/L-threonine ammonia-lyase: SDSL, SDS.
* L-Threonine => L-2-Amino-3-oxobutanoic acid. L-Threonine + NAD+ <=> L-2-Amino-3-oxobutanoic acid + NADH + H+ (R01465, EC 1.1.1.103). Catalysed by threonine 3-dehydrogenase: 121146799.
* L-Serine <=> Hydroxypyruvate. L-Serine + Pyruvate <=> Hydroxypyruvate + L-Alanine (R00585, EC 2.6.1.51). Catalysed by alanine-glyoxylate transaminase / serine-glyoxylate transaminase / serine-pyruvate transaminase: AGXT.
* L-Serine <=> Glycine. L-Serine + Glyoxylate <=> Hydroxypyruvate + Glycine (R00588, EC 2.6.1.45). Catalysed by alanine-glyoxylate transaminase / serine-glyoxylate transaminase / serine-pyruvate transaminase: AGXT.
* L-Serine <=> D-Serine (R00589, EC 5.1.1.18). Catalysed by serine racemase: SRR (121169895).
* L-Serine => L-Cysteine. L-Serine + Hydrogen sulfide <=> L-Cysteine + H2O (R00891, EC 4.2.1.22). Catalysed by cystathionine beta-synthase: CBS.
* D-Glycerate <=> Hydroxypyruvate. D-Glycerate + NAD+ <=> Hydroxypyruvate + NADH + H+ (R01388, EC 1.1.1.81). Catalysed by glyoxylate/hydroxypyruvate reductase: GRHPR (121144554).
* D-Glycerate <=> Hydroxypyruvate. D-Glycerate + NADP+ <=> Hydroxypyruvate + NADPH + H+ (R01392, EC 1.1.1.79, 1.1.1.81). Catalysed by glyoxylate/hydroxypyruvate reductase: GRHPR.
* D-Glycerate => 2-Phospho-D-glycerate. D-Glycerate + ATP <=> 2-Phospho-D-glycerate + ADP (R08572, EC 2.7.1.165). Catalysed by glycerate 2-kinase: GLYCTK (121165758).
* 2-Phospho-D-glycerate <=> 3-Phospho-D-glycerate (R01518, EC 5.4.2.11). Catalysed by 2,3-bisphosphoglycerate-dependent phosphoglycerate mutase: PGAM2 (121145677), PGAM1 (121164274); bisphosphoglycerate/phosphoglycerate mutase: BPGM (121161197).

Name of this pathway: Glycine, serine and threonine metabolism - Ochotona curzoniae (black-lipped pika)
KEGG pathway ocz00260
Class: Metabolism > Amino acid metabolism

[Modules complete in this genome]
* Serine biosynthesis, glycerate-3P => serine (M00020)
* Cysteine biosynthesis, homocysteine + serine => cysteine (M00338)
* Creatine pathway (M00047)
* Betaine biosynthesis, choline => betaine (M00555)
* Glycine cleavage system (M00621)
* Betaine metabolism, animals, betaine => glycine (M00974)
